Bacillus velezensis SRCM101413

Carbohydrate-active enzymes of this genome, by CAZy family (locus or protein name [GenBank protein]).
Taxonomy ID: 492670
Lineage: cellular organisms; Bacteria; Bacillati; Bacillota; Bacilli; Caryophanales; Bacillaceae; Bacillus; Bacillus subtilis group; Bacillus amyloliquefaciens group
Glycoside Hydrolases (GH) in 48 proteins; GlycosylTransferases (GT) in 43 proteins; Polysaccharide Lyases (PL) in 3 proteins; Carbohydrate Esterases (CE) in 9 proteins; Auxiliary Activitys (AA) in 1 proteins; Carbohydrate-Binding Modules (CBM) in 19 proteins

GH1
  S101413_00368 (BglA) [ASB63850.1]
  S101413_01463 (LacG) [ASB64910.1]
  S101413_04268 (fragment) [ASB67684.1]
  S101413_02292 [ASB65738.1]
  S101413_04269 (fragment) [ASB67685.1]
GH3
  S101413_00217 [ASB63704.1]
GH4
  S101413_04254 (CelF) [ASB67670.1]
  S101413_03212 (MelA) [ASB66654.1]
  S101413_00891 (GlvA) [ASB64359.1]
GH5+CBM3
  S101413_02134 [ASB65581.1]
GH13
  S101413_03843 [ASB67259.1]
  S101413_00853 (TreC) [ASB64321.1]
  S101413_03338 [ASB66755.1]
  S101413_00316 (MalZ) (fragment) [ASB63798.1]
GH13+CBM26
  S101413_00335 (AmyA) [ASB63817.1]
GH16
  S101413_04303 (ExoK) [ASB67719.1]
GH23
  S101413_01423 [ASB64870.1]
  S101413_02238 [ASB65684.1]
  S101413_00554 (MepH) [ASB64029.1]
  S101413_01253 [ASB64701.1]
GH26
  S101413_04272 (GmuG) [ASB67688.1]
GH30
  S101413_02291 (SrfJ) [ASB65737.1]
  S101413_02138 (XynC) [ASB65585.1]
GH32
  S101413_04471 (LevB) [ASB67883.1]
  S101413_04202 [ASB67618.1]
  S101413_03838 (SacA) [ASB67254.1]
GH43
  S101413_04334 [ASB67750.1]
  S101413_03061 [ASB66503.1]
GH43+CBM6
  S101413_02139 (XynD) [ASB65586.1]
GH46
  S101413_03514 [ASB66931.1]
GH51
  S101413_03052 [ASB66494.1]
  S101413_03027 (AbfA) [ASB66469.1]
GH53
  S101413_01457 [ASB64904.1]
GH65
  S101413_03844 (MapA) [ASB67260.1]
GH68
  S101413_04470 (SacB) [ASB67882.1]
GH73
  S101413_03961 [ASB67377.1]
  S101413_01378 [ASB64825.1]
  S101413_03702 [ASB67119.1]
  S101413_03311 [ASB66729.1]
  S101413_02919 (fragment) [ASB66364.1]
  S101413_02920 (fragment) [ASB66365.1]
GH126
  S101413_00457 [ASB63939.1]
GH171
  S101413_00215 (NagZ) [ASB63702.1]
GHnc
  S101413_02922 [ASB66367.1]
  S101413_03526 [ASB66943.1]
GT1
  S101413_01476 (fragment) [ASB64923.1]
  S101413_02272 [ASB65718.1]
  S101413_00626 [ASB64101.1]
GT2
  S101413_00811 [ASB64279.1]
  S101413_00264 (AmsB) [ASB63746.1]
  S101413_04196 [ASB67612.1]
  S101413_01568 (fragment) [ASB65015.1]
  S101413_03968 [ASB67384.1]
  S101413_00460 (MgdA) [ASB63942.1]
  S101413_03818 (EpsH) [ASB67235.1]
  S101413_01540 [ASB64987.1]
  S101413_00803 (TagF) [ASB64271.1]
  S101413_00922 (Dpm1) [ASB64390.1]
  S101413_03816 (EpsJ) [ASB67233.1]
  S101413_03821 (EpsE) [ASB67238.1]
  S101413_01569 (fragment) [ASB65016.1]
  S101413_02316 [ASB65762.1]
  S101413_03941 (TuaG) [ASB67357.1]
  S101413_04190 (PglI) [ASB67606.1]
GT4
  S101413_04455 (PimC) [ASB67867.1]
  S101413_03945 (TuaC) [ASB67361.1]
  S101413_03822 (EpsD) [ASB67239.1]
  S101413_04458 (WaaG) [ASB67870.1]
  S101413_03940 (TuaH) [ASB67356.1]
  S101413_02402 [ASB65848.1]
  S101413_03820 (EpsF) [ASB67237.1]
  S101413_03957 (TagE) [ASB67373.1]
GT8
  S101413_04244 (WaaJ) [ASB67660.1]
GT26
  S101413_03959 (TagA) [ASB67375.1]
GT28
  S101413_01791 (MurG) [ASB65238.1]
  S101413_02345 (UgtP) [ASB65791.1]
GT51
  S101413_02385 (MrcA) [ASB65831.1]
  S101413_03363 [ASB66780.1]
  S101413_01116 [ASB64564.1]
  S101413_04133 [ASB67549.1]
GT119
  S101413_04210 [ASB67626.1]
  S101413_01790 [ASB65237.1]
  S101413_04043 [ASB67459.1]
  S101413_01752 [ASB65199.1]
GT122
  S101413_03819 [ASB67236.1]
GTnc
  S101413_00802 [ASB64270.1]
  S101413_04184 [ASB67600.1]
  S101413_00804 [ASB64272.1]
PL1
  S101413_04327 [ASB67743.1]
  S101413_00823 [ASB64291.1]
PL9
  S101413_03909 [ASB67325.1]
CE4
  S101413_01067 (fragment) [ASB64515.1]
  S101413_00876 [ASB64344.1]
  S101413_01068 (fragment) [ASB64516.1]
  S101413_02779 [ASB66224.1]
  S101413_00192 (PdaA) [ASB63690.1]
  S101413_01947 [ASB65394.1]
CE7
  S101413_00349 [ASB63831.1]
CE9
  S101413_03886 [ASB67302.1]
CE14
  S101413_02403 [ASB65849.1]
AA10
  S101413_02073 [ASB65520.1]
CBM34+GH13
  S101413_03849 [ASB67265.1]
CBM50
  S101413_01532 [ASB64979.1]
  S101413_03515 [ASB66932.1]
  S101413_01385 [ASB64832.1]
  S101413_02971 [ASB66416.1]
  S101413_02459 [ASB65905.1]
  S101413_01512 [ASB64959.1]
  S101413_02886 [ASB66331.1]
  S101413_01655 [ASB65102.1]
  S101413_00466 [ASB63948.1]
CBM50+CBM50
  S101413_02245 [ASB65691.1]
  S101413_01044 (LytE) [ASB64492.1]
CBM50+CBM50+CBM50+CBM50
  S101413_02271 (LytF) [ASB65717.1]
CBM50+CBM50+CBM50+CBM50+CBM50
  S101413_01039 (CwlS) [ASB64487.1]
CBM50+CBM50+GH18
  S101413_01579 [ASB65026.1]
  S101413_00024 [ASB63544.1]